Organism: Streptomyces wuyuanensis. Proteins placed by automatic annotation (unreviewed entries).

Sub-pathway: L-serine from 3-phospho-D-glycerate
Step 1 of 3: phosphoglycerate dehydrogenase (EC 1.1.1.95); 2-oxoglutarate reductase (EC 1.1.1.399). Genes: SAMN05444921_105140 (A0A1G9RCQ7)
  (2R)-3-phosphoglycerate + NAD(+) = 3-phosphooxypyruvate + NADH + H(+) [RHEA:12641]
  (R)-2-hydroxyglutarate + NAD(+) = 2-oxoglutarate + NADH + H(+) [RHEA:49612]
Step 2 of 3: phosphoserine transaminase (EC 2.6.1.52). Genes: serC (SAMN05444921_11558, A0A1G9X449)
  O-phospho-L-serine + 2-oxoglutarate = 3-phosphooxypyruvate + L-glutamate [RHEA:14329]
  4-(phosphooxy)-L-threonine + 2-oxoglutarate = (R)-3-hydroxy-2-oxo-4-phosphooxybutanoate + L-glutamate [RHEA:16573]
Step 3 of 3: phosphoserine phosphatase (EC 3.1.3.3). Genes: SAMN05444921_10417 (A0A1G9QGH1)
  O-phospho-L-serine + H2O = L-serine + phosphate [RHEA:21208]
  O-phospho-D-serine + H2O = D-serine + phosphate [RHEA:24873]

Pathway: L-serine biosynthesis (amino-acid biosynthesis) in Streptomyces wuyuanensis.
